MapMan bin: RNA processing > organelle machinery > pre-mRNA splicing > mitochondrial RNA splicing > splicing factor (MTL1)
Species: Lactuca sativa
Database: MapMan bin assignment (PLAZA 5.0)
Identifier: 16.11.4.2.5
Parent bin: RNA processing > organelle machinery > pre-mRNA splicing > mitochondrial RNA splicing

Genes assigned to this bin (3):
- Lsat_1_v5_gn_6_62401
- Lsat_1_v5_gn_6_62361
- Lsat_1_v5_gn_0_32461
